Peptidoglycan biosynthesis - Streptomyces hygroscopicus subsp. jinggangensis TL01
KEGG pathway sho00550
Organism: Streptomyces hygroscopicus subsp. jinggangensis TL01 (Prokaryotes > Bacteria > Actinomycetota > Streptomyces)
Derived from the reference map by orthology, which does not show that the pathway is active here.
Class: Metabolism > Glycan biosynthesis and metabolism

[Reactions]
- UDP-N-acetyl-alpha-D-glucosamine => UDP-N-acetyl-3-(1-carboxyvinyl)-D-glucosamine. Phosphoenolpyruvate + UDP-N-acetyl-alpha-D-glucosamine <=> UDP-N-acetyl-3-(1-carboxyvinyl)-D-glucosamine + Orthophosphate (R00660, EC 2.5.1.7). Catalysed by UDP-N-acetylglucosamine 1-carboxyvinyltransferase: SHJGH_4185, SHJGH_6829.
- UDP-N-acetyl-3-(1-carboxyvinyl)-D-glucosamine => UDP-N-acetylmuramate. UDP-N-acetylmuramate + NAD+ <=> UDP-N-acetyl-3-(1-carboxyvinyl)-D-glucosamine + NADH + H+ (R03191, EC 1.3.1.98). Catalysed by UDP-N-acetylmuramate dehydrogenase: SHJGH_5530.
- UDP-N-acetylmuramate => UDP-N-acetylmuramoyl-L-alanine. ATP + UDP-N-acetylmuramate + L-Alanine <=> ADP + Orthophosphate + UDP-N-acetylmuramoyl-L-alanine (R03193, EC 6.3.2.8). Catalysed by UDP-N-acetylmuramate--alanine ligase: SHJGH_6882.
- UDP-N-acetylmuramoyl-L-alanine => UDP-N-acetylmuramoyl-L-alanyl-D-glutamate. ATP + UDP-N-acetylmuramoyl-L-alanine + D-Glutamate <=> ADP + Orthophosphate + UDP-N-acetylmuramoyl-L-alanyl-D-glutamate (R02783, EC 6.3.2.9). Catalysed by UDP-N-acetylmuramoylalanine--D-glutamate ligase: SHJGH_3331.
- UDP-N-acetylmuramoyl-L-alanyl-gamma-D-glutamyl-L-lysine + D-Alanyl-D-alanine => UDPMurNAc(oyl-L-Ala-D-gamma-Glu-L-Lys-D-Ala-D-Ala). ATP + UDP-N-acetylmuramoyl-L-alanyl-gamma-D-glutamyl-L-lysine + D-Alanyl-D-alanine <=> ADP + Orthophosphate + UDPMurNAc(oyl-L-Ala-D-gamma-Glu-L-Lys-D-Ala-D-Ala) (R04573, EC 6.3.2.10). Catalysed by UDP-N-acetylmuramoyl-tripeptide--D-alanyl-D-alanine ligase: SHJGH_3333.
- UDPMurNAc(oyl-L-Ala-D-gamma-Glu-L-Lys-D-Ala-D-Ala) + di-trans,poly-cis-Undecaprenyl phosphate => MurAc(oyl-L-Ala-D-gamma-Glu-L-Lys-D-Ala-D-Ala)-diphospho-undecaprenol. UDPMurNAc(oyl-L-Ala-D-gamma-Glu-L-Lys-D-Ala-D-Ala) + di-trans,poly-cis-Undecaprenyl phosphate <=> UMP + MurAc(oyl-L-Ala-D-gamma-Glu-L-Lys-D-Ala-D-Ala)-diphospho-undecaprenol (R05629, EC 2.7.8.13). Catalysed by phospho-N-acetylmuramoyl-pentapeptide-transferase: SHJGH_3332.
- MurAc(oyl-L-Ala-D-gamma-Glu-L-Lys-D-Ala-D-Ala)-diphospho-undecaprenol => Undecaprenyl-diphospho-N-acetylmuramoyl-(N-acetylglucosamine)-L-alanyl-gamma-D-glutamyl-L-lysyl-D-alanyl-D-alanine. MurAc(oyl-L-Ala-D-gamma-Glu-L-Lys-D-Ala-D-Ala)-diphospho-undecaprenol + UDP-N-acetyl-alpha-D-glucosamine <=> Undecaprenyl-diphospho-N-acetylmuramoyl-(N-acetylglucosamine)-L-alanyl-gamma-D-glutamyl-L-lysyl-D-alanyl-D-alanine + UDP (R05662, EC 2.4.1.227). Catalysed by UDP-N-acetylglucosamine--N-acetylmuramyl-(pentapeptide) pyrophosphoryl-undecaprenol N-acetylglucosamine transferase: SHJGH_3329.
- Undecaprenyl-diphospho-N-acetylmuramoyl-(N-acetylglucosamine)-L-alanyl-gamma-D-glutamyl-L-lysyl-D-alanyl-D-alanine => Undecaprenyl-diphospho-N-acetylmuramoyl-(N-acetylglucosamine)-L-alanyl-D-isoglutaminyl-L-lysyl-D-alanyl-D-alanine. ATP + Undecaprenyl-diphospho-N-acetylmuramoyl-(N-acetylglucosamine)-L-alanyl-gamma-D-glutamyl-L-lysyl-D-alanyl-D-alanine + Ammonia <=> ADP + Orthophosphate + Undecaprenyl-diphospho-N-acetylmuramoyl-(N-acetylglucosamine)-L-alanyl-D-isoglutaminyl-L-lysyl-D-alanyl-D-alanine (R05030, EC 6.3.5.13). Catalysed by lipid II isoglutaminyl synthase (glutamine-hydrolysing): SHJGH_2416; lipid II isoglutaminyl synthase (glutamine-hydrolysing): SHJGH_2415.
- UDP-N-acetylmuramoyl-L-alanyl-D-glutamate => UDP-N-acetylmuramoyl-L-alanyl-gamma-D-glutamyl-meso-2,6-diaminopimelate. ATP + UDP-N-acetylmuramoyl-L-alanyl-D-glutamate + meso-2,6-Diaminoheptanedioate <=> ADP + Orthophosphate + UDP-N-acetylmuramoyl-L-alanyl-gamma-D-glutamyl-meso-2,6-diaminopimelate (R02788, EC 6.3.2.13). Catalysed by UDP-N-acetylmuramoyl-L-alanyl-D-glutamate--2,6-diaminopimelate ligase: SHJGH_3334.
- UDP-N-acetylmuramoyl-L-alanyl-gamma-D-glutamyl-meso-2,6-diaminopimelate + D-Alanyl-D-alanine => UDP-N-acetylmuramoyl-L-alanyl-D-glutamyl-6-carboxy-L-lysyl-D-alanyl-D-alanine. ATP + UDP-N-acetylmuramoyl-L-alanyl-gamma-D-glutamyl-meso-2,6-diaminopimelate + D-Alanyl-D-alanine <=> ADP + Orthophosphate + UDP-N-acetylmuramoyl-L-alanyl-D-glutamyl-6-carboxy-L-lysyl-D-alanyl-D-alanine (R04617, EC 6.3.2.10). Catalysed by UDP-N-acetylmuramoyl-tripeptide--D-alanyl-D-alanine ligase: SHJGH_3333.
- UDP-N-acetylmuramoyl-L-alanyl-D-glutamyl-6-carboxy-L-lysyl-D-alanyl-D-alanine + di-trans,poly-cis-Undecaprenyl phosphate => Undecaprenyl-diphospho-N-acetylmuramoyl-L-alanyl-D-glutamyl-meso-2,6-diaminopimeloyl-D-alanyl-D-alanine. UDP-N-acetylmuramoyl-L-alanyl-D-glutamyl-6-carboxy-L-lysyl-D-alanyl-D-alanine + di-trans,poly-cis-Undecaprenyl phosphate <=> UMP + Undecaprenyl-diphospho-N-acetylmuramoyl-L-alanyl-D-glutamyl-meso-2,6-diaminopimeloyl-D-alanyl-D-alanine (R05630, EC 2.7.8.13). Catalysed by phospho-N-acetylmuramoyl-pentapeptide-transferase: SHJGH_3332.
- Undecaprenyl-diphospho-N-acetylmuramoyl-L-alanyl-D-glutamyl-meso-2,6-diaminopimeloyl-D-alanyl-D-alanine => Undecaprenyl-diphospho-N-acetylmuramoyl-(N-acetylglucosamine)-L-alanyl-D-glutamyl-meso-2,6-diaminopimeloyl-D-alanyl-D-alanine. Undecaprenyl-diphospho-N-acetylmuramoyl-L-alanyl-D-glutamyl-meso-2,6-diaminopimeloyl-D-alanyl-D-alanine + UDP-N-acetyl-alpha-D-glucosamine <=> Undecaprenyl-diphospho-N-acetylmuramoyl-(N-acetylglucosamine)-L-alanyl-D-glutamyl-meso-2,6-diaminopimeloyl-D-alanyl-D-alanine + UDP (R05032, EC 2.4.1.227). Catalysed by UDP-N-acetylglucosamine--N-acetylmuramyl-(pentapeptide) pyrophosphoryl-undecaprenol N-acetylglucosamine transferase: SHJGH_3329.
- UDP-N-acetyl-3-(1-carboxyvinyl)-D-glucosamine => UDP-N-acetylmuramate. UDP-N-acetylmuramate + NADP+ <=> UDP-N-acetyl-3-(1-carboxyvinyl)-D-glucosamine + NADPH + H+ (R03192, EC 1.3.1.98). Catalysed by UDP-N-acetylmuramate dehydrogenase: SHJGH_5530.
- D-Alanine <=> D-Alanyl-D-alanine. ATP + 2 D-Alanine <=> ADP + Orthophosphate + D-Alanyl-D-alanine (R01150, EC 6.3.2.4). Catalysed by D-alanine-D-alanine ligase: SHJGH_5919, SHJGH_6432.
- trans,trans-Farnesyl diphosphate => di-trans,poly-cis-Undecaprenyl diphosphate. trans,trans-Farnesyl diphosphate + 8 Isopentenyl diphosphate <=> di-trans,poly-cis-Undecaprenyl diphosphate + 8 Diphosphate (R06447, EC 2.5.1.31). Catalysed by undecaprenyl diphosphate synthase: SHJGH_3749, SHJGH_8048.
- di-trans,poly-cis-Undecaprenyl diphosphate => di-trans,poly-cis-Undecaprenyl phosphate. di-trans,poly-cis-Undecaprenyl diphosphate + H2O <=> di-trans,poly-cis-Undecaprenyl phosphate + Orthophosphate (R05627, EC 3.6.1.27). Catalysed by undecaprenyl-diphosphatase: SHJGH_2073, SHJGH_2514; undecaprenyl-diphosphatase: SHJGH_4710.

[Other genes on the map]
- SHJGH_5898: penicillin-binding protein [K05366; EC 2.4.99.28, 3.4.16.4]
- SHJGH_3330: cell division membrane protein FtsW [K03588; EC 2.4.99.28]
- SHJGH_4984: cell division membrane protein [K03588; EC 2.4.99.28]
- SHJGH_6173: cell division membrane protein [K03588; EC 2.4.99.28]
- SHJGH_3864: cell division membrane protein [K05837; EC 2.4.99.28]
- SHJGH_3865: penicillin-binding protein [K05515; EC 3.4.16.4]
- SHJGH_3335: cell division protein FtsI/penicillin-binding protein [K03587; EC 3.4.16.4]
- SHJGH_3101: penicillin-binding protein [K05364]
- SHJGH_4983: secreted penicillin-binding protein [K05364]
- SHJGH_6172: penicillin-binding protein [K05364]
- SHJGH_0322: putative D-alanyl-D-alanine carboxypeptidase [K07258; EC 3.4.16.4]
- SHJGH_3538: D-alanyl-D-alanine carboxypeptidase [K07258; EC 3.4.16.4]
- SHJGH_4464: D-alanyl-D-alanine carboxypeptidase [K07258; EC 3.4.16.4]
- SHJGH_5024: D-alanyl-D-alanine carboxypeptidase [K07258; EC 3.4.16.4]
- SHJGH_5732: D-alanyl-D-alanine carboxypeptidase [K07258; EC 3.4.16.4]
- SHJGH_6785: D-alanyl-D-alanine carboxypeptidase [K07258; EC 3.4.16.4]
- SHJGH_0328: carboxypeptidase [K07259; EC 3.4.16.4, 3.4.21.-]
- SHJGH_5292: D-alanyl-D-alanine carboxypeptidase [K07259; EC 3.4.16.4, 3.4.21.-]
